33007.25 (emmamglass/ProbioticsAndWomensHealth): Tryptophan metabolism
Organism: Winkia neuii
10 reactions and 7 genes.
The model file names no subsystems; reactions are grouped by the subsystem or pathway that their identifiers have in BiGG, VMH, KEGG or MetaCyc, so a group may be only a fragment of its pathway.
Gene identifiers with a prefix, such as lagg:B0E33_10030, appear to be sequence matches in KEGG and can belong to other species.

- Indole-3-acetamide + H2O -> Indoleacetate + NH3 in the cytosol. Indole Acetamide Hydrolase (EC 3.5.1.4), encoded by lagg:B0E33_10030.
- O2 + Anthranilate + FADH2 -> H2O + FAD + 3-Hydroxyanthranilate in the cytosol. Anthranilate,Fad:Oxygen Oxidoreductase (3-Hydroxylating) (EC 1.14.14.8), no gene assigned.
- 2 3-Hydroxyanthranilate + 4 O2 -> 2 O2- + Cinnavalininate + 2 H2O2 + 2 H+ in the cytosol. Hydorogen-peroxide:hydrogen-peroxide oxidoreductase (EC 1.11.1.21, 1.11.1.6), encoded by rsa:RSal33209_0845 or mhor:MSHOH_3412 or blin:BLSMQ_0706.
- O2 + 3-Hydroxyanthranilate -> 2-Amino-3-carboxymuconate semialdehyde in the cytosol. 3-Hydroxyanthranilate:oxygen 3,4-oxidoreductase (decyclizing) (EC 1.13.11.6), no gene assigned.
- 2-Amino-3-carboxymuconate semialdehyde + H+ -> 2-Aminomuconate semialdehyde + CO2 in the cytosol. 2-Amino-3-carboxymuconate semialdehyde carboxy-lyase (EC 4.1.1.45), encoded by sdc:SDSE_2143.
- 2-Aminomuconate semialdehyde + H2O + NAD <-> NADH + 2 H+ + o-Aminomuconate in the cytosol. 2-Aminomuconate semialdehyde:NAD+ 6-oxidoreductase (EC 1.2.1.32), no gene assigned.
- o-Aminomuconate + H2O -> 4-Oxalocrotonate + NH3 in the cytosol. 2-Aminomuconate Aminohydrolase (EC 3.5.99.5), encoded by sufl:FIL70_14010.
- H2O + NADPH + H+ + o-Aminomuconate -> NADP + NH3 + 2-Oxoadipate in the cytosol. rxn01422 (EC 1.5.1.-), no gene assigned.
- NAD + CoA + 2-Oxoadipate <-> Glutaryl-CoA + NADH + CO2 in the cytosol. 2-Oxoadipate Dehydrogenase Complex (EC 1.2.4.2, 1.8.1.4, 2.3.1.61), encoded by avu:BK816_03560.
- O2 + indol -> 2-Formylaminobenzaldehyde in the cytosol. Indole:oxygen 2,3-oxidoreductase (decyclizing) (EC 1.13.11.17), no gene assigned.